# FoxO signaling pathway - Bos javanicus (banteng)
KEGG pathway bjv04068
Organism: Bos javanicus (banteng) (Eukaryotes > Animals > Mammals > Artiodactyla)
Projected from a reference pathway through KEGG orthologs, so not all of it need apply to this organism.
Only part of this genome's gene assignments is listed here.
Class: Environmental Information Processing > Signal transduction

The forkhead box O (FOXO) family of transcription factors regulates the expression of genes in cellular physiological events including apoptosis, cell-cycle control, glucose metabolism, oxidative stress resistance, and longevity. A central regulatory mechanism of FOXO proteins is phosphorylation by the serine-threonine kinase Akt/protein kinase B (Akt/PKB), downstream of phosphatidylinositol 3-kinase (PI3K), in response to insulin or several growth factors. Phosphorylation at three conserved residues results in the export of FOXO proteins from the nucleus to the cytoplasm, thereby decreasing expression of FOXO target genes. In contrast, the stress-activated c-Jun N-terminal kinase (JNK) and the energy sensing AMP-activated protein kinase (AMPK), upon oxidative and nutrient stress stimuli phosphorylate and activate FoxOs. Aside from PKB, JNK and AMPK, FOXOs are regulated by multiple players through several post-translational modifications, including phosphorylation, but also acetylation, methylation and ubiquitylation.

[Interactions and regulation (reference wiring, genes placed by orthology)]
- TGFB2/TGFB3 activates TGFBR2.
- TGFBR2 activates SMAD3.
- ADP activates STK11.
- STK11 activates PRKAA1 group (PRKAA1, PRKAA2, PRKAB1, PRKAB2, PRKAG3, PRKAG2, PRKAG1) and FOXO1 group (FOXO1, FOXO3, FOXO4, FOXO6) by phosphorylation.
- PRKAA1 group activates FOXO1 group by phosphorylation.
- AMP activates STK11.
- SMAD4 activates SMAD3.
- MAPK8/MAPK10/MAPK9 activates FOXO1 group by phosphorylation.
- STK4 activates FOXO1 group by phosphorylation.
- NLK inhibits FOXO1 group by phosphorylation.
- IGF1 activates IGF1R.
- IGF1R activates IRS1/IRS4/133238687 [IRS3].
- IRS1/IRS4/133238687 [IRS3] activates PIK3CD group (PIK3CD, PIK3CA, PIK3CB, PIK3R1, PIK3R3, PIK3R2).
- PIK3CD group activates Phosphatidylinositol-3,4,5-trisphosphate.
- Phosphatidylinositol-3,4,5-trisphosphate activates PDPK1.
- PDPK1 activates CHUK/IKBKB, AKT3/AKT2/AKT1 and SGK1/SGK3 by phosphorylation.
- SGK1/SGK3 inhibits FOXO1 group by phosphorylation.
- AKT3/AKT2/AKT1 activates CHUK/IKBKB by phosphorylation.
- AKT3/AKT2/AKT1 inhibits FOXO1 group by phosphorylation.
- CHUK/IKBKB inhibits FOXO1 group by phosphorylation.
- CHUK/IKBKB inhibits PTEN.
- PTEN inhibits Phosphatidylinositol-3,4,5-trisphosphate by dephosphorylation.
- HOMER2/HOMER3/HOMER1 indirectly activates PIK3CD group.
- SETD7 inhibits FOXO1 group by methylation.
- IL6 indirectly activates STAT3.
- STAT3 activates FOXO1 group.
- AGAP2 indirectly activates PIK3CD group.
- MAPK14 group (MAPK14, MAPK13, MAPK12, MAPK11) activates FOXO1 group by phosphorylation.
- CDK2 inhibits FOXO1 group by phosphorylation.
- PRMT1 activates FOXO1 group by methylation.
- USP7 inhibits FOXO1 group.
- FOXO1 group induces expression of CCNB1/CCNB2/133243455 [CCNB1], CCND1/CCND2/133227577 [CCND2], CDKN2B, CDKN2D, CDKN1B, PLK1 group (PLK1, PLK2, PLK3, PLK4), GADD45A/GADD45B/GADD45G, FASLG, TNFSF10, BNIP3, ATG12, GABARAPL2/GABARAP/GABARAPL1, CAT, SOD2, G6PC1/G6PC3/G6PC2, IL7R, KLF2, S1PR1/S1PR4, RAG1, FBXO25/FBXO32 and DEPP1.
- EGF activates EGFR.
- EGFR activates GRB2.
- GRB2 activates SOS2/SOS1.
- SOS2/SOS1 activates KRAS/NRAS.
- KRAS/NRAS activates BRAF/RAF1/ARAF.
- BRAF/RAF1/ARAF activates MAP2K1/MAP2K2 by phosphorylation.
- MAP2K1/MAP2K2 activates MAPK1/MAPK3 by phosphorylation.
- MAPK1/MAPK3 inhibits FOXO1 group by phosphorylation.

[Genes]
- PIK3CD (133227815): phosphatidylinositol-4,5-bisphosphate 3-kinase catalytic subunit alpha/beta/delta [K00922; EC 2.7.1.153]
- PIK3CA (133246704): phosphatidylinositol-4,5-bisphosphate 3-kinase catalytic subunit alpha/beta/delta [K00922; EC 2.7.1.153]
- PIK3CB (133249688): phosphatidylinositol-4,5-bisphosphate 3-kinase catalytic subunit alpha/beta/delta [K00922; EC 2.7.1.153]
- G6PC1 (133232491): glucose-6-phosphatase [K01084; EC 3.1.3.9]
- G6PC3 (133232529): glucose-6-phosphatase [K01084; EC 3.1.3.9]
- G6PC2 (133235519): glucose-6-phosphatase [K01084; EC 3.1.3.9]
- PTEN (133239127): phosphatidylinositol-3,4,5-trisphosphate 3-phosphatase and dual-specificity protein phosphatase PTEN [K01110; EC 3.1.3.16, 3.1.3.48, 3.1.3.67]
- CDK2 (133247727): cyclin-dependent kinase 2 [K02206; EC 2.7.11.22]
- PIK3R1 (133233505): phosphoinositide-3-kinase regulatory subunit alpha/beta/delta [K02649]
- PIK3R3 (133244661): phosphoinositide-3-kinase regulatory subunit alpha/beta/delta [K02649]
- PIK3R2 (133250392): phosphoinositide-3-kinase regulatory subunit alpha/beta/delta [K02649]
- SOS2 (133255258): son of sevenless [K03099]
- SOS1 (133256909): son of sevenless [K03099]
- CAT (133226957): catalase [K03781; EC 1.11.1.6]
- S1PR1 (133244208): sphingosine 1-phosphate receptor 1 [K04288]
- S1PR4 (133250900): sphingosine 1-phosphate receptor 4 [K04293]
- EGF (133249260): epidermal growth factor [K04357]
- EGFR (133234980): epidermal growth factor receptor [K04361; EC 2.7.10.1]
- GRB2 (133232885): growth factor receptor-bound protein 2 [K04364]
- BRAF (133246503): B-Raf proto-oncogene serine/threonine-protein kinase [K04365; EC 2.7.11.1]
- RAF1 (133235543): RAF proto-oncogene serine/threonine-protein kinase [K04366; EC 2.7.11.1]
- MAP2K1 (133255661): mitogen-activated protein kinase kinase 1 [K04368; EC 2.7.12.2]
- MAP2K2 (133250870): mitogen-activated protein kinase kinase 2 [K04369; EC 2.7.12.2]
- MAPK1 (133229177): mitogen-activated protein kinase 1/3 [K04371; EC 2.7.11.24]
- MAPK3 (133238450): mitogen-activated protein kinase 1/3 [K04371; EC 2.7.11.24]
- TGFBR2 (133234995): TGF-beta receptor type-2 [K04388; EC 2.7.11.30]
- FASLG (133227752): tumor necrosis factor ligand superfamily member 6 [K04389]
- GADD45A (133244445): growth arrest and DNA-damage-inducible protein [K04402]
- GADD45B (133250924): growth arrest and DNA-damage-inducible protein [K04402]
- GADD45G (133253074): growth arrest and DNA-damage-inducible protein [K04402]
- STK4 (133259777): serine/threonine kinase 4 [K04411]
- MAPK8 (133240572): mitogen-activated protein kinase 8/9/10 (c-Jun N-terminal kinase) [K04440; EC 2.7.11.24]
- MAPK10 (133249809): mitogen-activated protein kinase 8/9/10 (c-Jun N-terminal kinase) [K04440; EC 2.7.11.24]
- MAPK9 (133250268): mitogen-activated protein kinase 8/9/10 (c-Jun N-terminal kinase) [K04440; EC 2.7.11.24]
- MAPK14 (133236154): p38 MAP kinase [K04441; EC 2.7.11.24]
- MAPK13 (133236156): p38 MAP kinase [K04441; EC 2.7.11.24]
- MAPK12 (133248575): p38 MAP kinase [K04441; EC 2.7.11.24]
- MAPK11 (133248576): p38 MAP kinase [K04441; EC 2.7.11.24]
- AKT3 (133227689): RAC serine/threonine-protein kinase [K04456; EC 2.7.11.1]
- AKT2 (133230605): RAC serine/threonine-protein kinase [K04456; EC 2.7.11.1]
- AKT1 (133234666): RAC serine/threonine-protein kinase [K04456; EC 2.7.11.1]
- CHUK (133239280): inhibitor of nuclear factor kappa-B kinase subunit alpha [K04467; EC 2.7.11.10]
- NLK (133231848): nemo like kinase [K04468; EC 2.7.11.24]
- CREBBP (133238183): E1A/CREB-binding protein [K04498; EC 2.3.1.48]
- EP300 (133248436): E1A/CREB-binding protein [K04498; EC 2.3.1.48]
- SMAD4 (133237750): mothers against decapentaplegic homolog 4 [K04501]
- CCND1 (133241580): G1/S-specific cyclin-D1 [K04503]
- INS (133241617): insulin [K04526]
- SOD2 (133254250): superoxide dismutase, Fe-Mn family [K04564; EC 1.15.1.1]
- CDKN2B (133252495): cyclin-dependent kinase inhibitor 2B [K04685]
- STAT3 (133232446): signal transducer and activator of transcription 3 [K04692]
- TNFSF10 (133247171): tumor necrosis factor ligand superfamily member 10 [K04721]
- IL7R (133233682): interleukin 7 receptor [K05072]
- IGF1R (133234099): insulin-like growth factor 1 receptor [K05087; EC 2.7.10.1]
- IL6 (133245937): interleukin 6 [K05405]
- IGF1 (133247811): insulin-like growth factor 1 [K05459]
- CCNB1 (133233500): G2/mitotic-specific cyclin-B1 [K05868]
- 133243455: G2/mitotic-specific cyclin-B1 [K05868]
- PDPK1 (133238131): 3-phosphoinositide dependent protein kinase-1 [K06276; EC 2.7.11.1]
- CDKN2D (133250662): cyclin-dependent kinase inhibitor 2D [K06623]
- CDKN1B (133248083): cyclin-dependent kinase inhibitor 1B [K06624]
- PLK1 (133238395): polo-like kinase 1 [K06631; EC 2.7.11.21]
- MDM2 (133247565): E3 ubiquitin-protein ligase Mdm2 [K06643; EC 2.3.2.27]
- SLC2A4 (133232048): MFS transporter, SP family, solute carrier family 2 (facilitated glucose transporter), member 4 [K07191]
- PRKAA1 (133233645): 5'-AMP-activated protein kinase, catalytic alpha subunit [K07198; EC 2.7.11.31]
- PRKAA2 (133244528): 5'-AMP-activated protein kinase, catalytic alpha subunit [K07198; EC 2.7.11.31]
- PRKAB1 (133228845): 5'-AMP-activated protein kinase, regulatory beta subunit [K07199]
- PRKAB2 (133242775): 5'-AMP-activated protein kinase, regulatory beta subunit [K07199]
- PRKAG3 (133228992): 5'-AMP-activated protein kinase, regulatory gamma subunit [K07200]
- PRKAG2 (133246667): 5'-AMP-activated protein kinase, regulatory gamma subunit [K07200]
- PRKAG1 (133247444): 5'-AMP-activated protein kinase, regulatory gamma subunit [K07200]
- FOXO1 (133258283): forkhead box protein O1 [K07201]
- IKBKB (133240049): inhibitor of nuclear factor kappa-B kinase subunit beta [K07209; EC 2.7.11.10]
- STK11 (133251192): serine/threonine-protein kinase 11 [K07298; EC 2.7.11.1]
- KRAS (133248006): GTPase KRas [K07827]
- NRAS (133243503): GTPase NRas [K07828]
- ATG12 (133255546): ubiquitin-like protein ATG12 [K08336]
- GABARAPL2 (133229973): GABA(A) receptor-associated protein [K08341]
- GABARAP (133232047): GABA(A) receptor-associated protein [K08341]
- GABARAPL1 (133248132): GABA(A) receptor-associated protein [K08341]
- ARAF (133243257): A-Raf proto-oncogene serine/threonine-protein kinase [K08845; EC 2.7.11.1]
- PLK2 (133233550): polo-like kinase 2 [K08861; EC 2.7.11.21]
- PLK3 (133245136): polo-like kinase 3 [K08862; EC 2.7.11.21]
- PLK4 (133228623): polo-like kinase 4 [K08863; EC 2.7.11.21]
- FOXO3 (133253864): forkhead box protein O3 [K09408]
- 133227577: G1/S-specific cyclin-D2 [K10151]
- CCND2 (133248290): G1/S-specific cyclin-D2 [K10151]
- FBXO25 (133251621): F-box protein 25/32 [K10305]
- FBXO32 (133260383): F-box protein 25/32 [K10305]
- RAG1 (133226977): V(D)J recombination-activating protein 1 [K10628; EC 2.3.2.27]
- SETD7 (133228581): [histone H3]-lysine4 N-methyltransferase [K11431; EC 2.1.1.364]
- PRMT1 (133230946): type I protein arginine methyltransferase [K11434; EC 2.1.1.319]
- USP7 (133238214): ubiquitin carboxyl-terminal hydrolase 7 [K11838; EC 3.4.19.12]
- FOXO4 (133243197): forkhead box protein O4 [K12358]
- SGK1 (133254045): serum/glucocorticoid-regulated kinase 1 [K13302; EC 2.7.11.1]
- SGK3 (133260497): serum/glucocorticoid-regulated kinase 3 [K13304; EC 2.7.11.1]
- TGFB2 (133227587): transforming growth factor beta-2 [K13376]
- TGFB3 (133254999): transforming growth factor beta-3 [K13377]
- HOMER2 (133233922): homer [K15010]
- HOMER3 (133250361): homer [K15010]
- HOMER1 (133255603): homer [K15010]
- BNIP3 (133239571): BCL2/adenovirus E1B 19 kDa protein-interacting protein 3 [K15464]
- IRS1 (133229939): insulin receptor substrate 1 [K16172]
- 133238687: insulin receptor substrate 3 [K17445]
- IRS4 (133243027): insulin receptor substrate 4 [K17446]
- KLF2 (133250461): krueppel-like factor 2 [K17845]
- FOXO6 (133244749): forkhead box protein O6 [K17847]
- AGAP2 (133247630): Arf-GAP with GTPase, ANK repeat and PH domain-containing protein 2 [K17848]
- CCNB2 (133256227): G2/mitotic-specific cyclin-B2 [K21770]
- SMAD3 (133255670): mothers against decapentaplegic homolog 3 [K23605]
- DEPP1 (133240610): protein DEPP1 [K27679]
